EMBL GEMs Actinomyces hordeovulneris DSM 20732: Glycolysis / Gluconeogenesis
Organism: Actinomyces hordeovulneris DSM 20732
22 reactions and 28 genes.
The model file names no subsystems; reactions are grouped by the subsystem or pathway that their identifiers have in BiGG, VMH, KEGG or MetaCyc, so a group may be only a fragment of its pathway.

1. Alcohol dehydrogenase (ethanol, NADP) (ALCD2y), EC 1.1.1.1, 1.1.1.184, 1.1.1.2
   Ethanol + NADP+ <=> Acetaldehyde + H+ + NADPH  (cytosol)
   Genes: WP_073823013.1 or WP_073824733.1

2. Enolase (ENO), EC 4.2.1.11
   D-Glycerate 2-phosphate <=> H2O + Phosphoenolpyruvate  (cytosol)
   Genes: WP_073822415.1

3. Pyruvate kinase (PYK), EC 2.7.1.40
   ADP + H+ + Phosphoenolpyruvate => ATP + Pyruvate  (cytosol)
   Genes: WP_073822908.1

4. L-lactate dehydrogenase (LDH_L), EC 1.1.1.27
   L-Lactate + NAD+ <=> H+ + NADH + Pyruvate  (cytosol)
   Genes: WP_073824534.1

5. Phosphoenolpyruvate synthase (PPS), EC 2.7.9.2
   ATP + H2O + Pyruvate => AMP + 2 H+ + Phosphoenolpyruvate + Phosphate  (cytosol)
   Genes: WP_073825071.1

6. PEPCK re (PEPCK_re), EC 4.1.1.32
   GTP + Oxaloacetate => CO2 + GDP + Phosphoenolpyruvate  (cytosol)
   Genes: WP_073826053.1

7. Phosphoglycerate mutase (PGM), EC 5.4.2.12
   D-Glycerate 2-phosphate <=> 3-Phospho-D-glycerate  (cytosol)
   Genes: WP_073822205.1 or WP_073823746.1 or WP_073824969.1 or WP_073826077.1

8. Phosphoglycerate kinase (PGK), EC 2.7.2.3
   3-Phospho-D-glycerate + ATP <=> 3-Phospho-D-glyceroyl phosphate + ADP  (cytosol)
   Genes: WP_073822975.1

9. Glyceraldehyde-3-phosphate dehydrogenase (GAPD), EC 1.2.1.59
   Glyceraldehyde 3-phosphate + NAD+ + Phosphate <=> 3-Phospho-D-glyceroyl phosphate + H+ + NADH  (cytosol)
   Genes: WP_073822973.1

10. Fructose-bisphosphate aldolase (FBA), EC 4.1.2.13
   D-Fructose 1,6-bisphosphate <=> Dihydroxyacetone phosphate + Glyceraldehyde 3-phosphate  (cytosol)
   Genes: WP_073824832.1 or WP_073825898.1

11. Triose-phosphate isomerase (TPI), EC 5.3.1.1
   Dihydroxyacetone phosphate <=> Glyceraldehyde 3-phosphate  (cytosol)
   Genes: WP_073822975.1 or WP_073822977.1

12. Fructose-bisphosphatase (FBP), EC 3.1.3.11
   D-Fructose 1,6-bisphosphate + H2O => D-Fructose 6-phosphate + Phosphate  (cytosol)
   Genes: WP_073824284.1

13. Phosphofructokinase (PFK), EC 2.7.1.11
   ATP + D-Fructose 6-phosphate => ADP + D-Fructose 1,6-bisphosphate + H+  (cytosol)
   Genes: WP_073822566.1

14. Glucose-6-phosphate isomerase (PGI), EC 5.3.1.9
   D-Glucose 6-phosphate <=> D-Fructose 6-phosphate  (cytosol)
   Genes: WP_073823277.1

15. Glucose-6-phosphate phosphatase (G6PP), EC 3.1.3.9
   D-Glucose 6-phosphate + H2O => D-Glucose + Phosphate  (cytosol)
   Genes: WP_073825746.1

16. Hexokinase (D-glucose:ATP) (HEX1), EC 2.7.1.2
   ATP + D-Glucose => ADP + D-Glucose 6-phosphate + H+  (cytosol)
   Genes: WP_073823353.1 or WP_073824064.1 or WP_073825896.1

17. 1,4-alpha-glucan branching enzyme (glycogen -> bglycogen) (GLBRAN2), EC 2.4.1.18
   Glycogen => Branching glycogen  (cytosol)
   Genes: WP_073824395.1

18. Glycogen phosphorylase (GLCP2), EC 2.4.1.1
   Branching glycogen + Phosphate => D-Glucose 1-phosphate  (cytosol)
   Genes: WP_073826197.1

19. Glucose-1-phosphate adenylyltransferase (GLGC), EC 2.7.7.27
   ATP + D-Glucose 1-phosphate + H+ => ADPglucose + Diphosphate  (cytosol)
   Genes: WP_073823041.1 or WP_073823263.1

20. Glycogen synthase (ADPGlc) (GLCS1), EC 2.4.1.21
   ADPglucose => ADP + Glycogen + H+  (cytosol)

21. Glycogen phosphorylase (GLCP)
   Glycogen + Phosphate => D-Glucose 1-phosphate  (cytosol)
   Genes: WP_073824395.1 or WP_073826197.1

22. Glycogen debranching enzyme (bglycogen -> glycogen) (GLDBRAN2), EC 2.4.1.18
   Branching glycogen => Glycogen  (cytosol)
   Genes: WP_073823204.1